Pathway: Aminoacyl-tRNA biosynthesis - Nocardia gipuzkoensis
KEGG pathway ngp00970
Organism: Nocardia gipuzkoensis (Prokaryotes > Bacteria > Actinomycetota > Nocardia)
Genes are placed on KEGG's reference pathway by orthology. The organism may not use every step.
Only part of this genome's gene assignments is listed here.
Class: Genetic Information Processing > Translation

[Reactions]
L-Tyrosine => L-Tyrosyl-tRNA(Tyr). ATP + L-Tyrosine + tRNA(Tyr) <=> AMP + Diphosphate + L-Tyrosyl-tRNA(Tyr) (R02918, EC 6.1.1.1). Catalysed by tyrosyl-tRNA synthetase: tyrS (LTT66_01220).
L-Alanine => L-Alanyl-tRNA. ATP + L-Alanine + tRNA(Ala) <=> AMP + Diphosphate + L-Alanyl-tRNA (R03038, EC 6.1.1.7). Catalysed by alanyl-tRNA synthetase: alaS (LTT66_25395).
L-Arginine => L-Arginyl-tRNA(Arg). ATP + L-Arginine + tRNA(Arg) <=> AMP + Diphosphate + L-Arginyl-tRNA(Arg) (R03646, EC 6.1.1.19). Catalysed by arginyl-tRNA synthetase: argS (LTT66_06150), argS (LTT66_16860).
L-Asparaginyl-tRNA(Asn) => L-Aspartyl-tRNA(Asn). L-Asparaginyl-tRNA(Asn) + L-Glutamate + Orthophosphate + ADP <=> L-Aspartyl-tRNA(Asn) + L-Glutamine + ATP + H2O (R04212, EC 6.3.5.6). Catalysed by aspartyl-tRNA(Asn)/glutamyl-tRNA(Gln) amidotransferase subunit A: gatA (LTT66_22475), LTT66_23870; aspartyl-tRNA(Asn)/glutamyl-tRNA(Gln) amidotransferase subunit B: gatB (LTT66_22605); aspartyl-tRNA(Asn)/glutamyl-tRNA(Gln) amidotransferase subunit C: gatC (LTT66_22470).
L-Cysteine => L-Cysteinyl-tRNA(Cys). ATP + L-Cysteine + tRNA(Cys) <=> AMP + Diphosphate + L-Cysteinyl-tRNA(Cys) (R03650, EC 6.1.1.16). Catalysed by cysteinyl-tRNA synthetase: cysS (LTT66_15230).
Glutaminyl-tRNA => L-Glutamyl-tRNA(Gln). Glutaminyl-tRNA + L-Glutamate + Orthophosphate + ADP <=> L-Glutamyl-tRNA(Gln) + L-Glutamine + ATP + H2O (R03905, EC 6.3.5.7). Catalysed by aspartyl-tRNA(Asn)/glutamyl-tRNA(Gln) amidotransferase subunit A: gatA, LTT66_23870; aspartyl-tRNA(Asn)/glutamyl-tRNA(Gln) amidotransferase subunit B: gatB; aspartyl-tRNA(Asn)/glutamyl-tRNA(Gln) amidotransferase subunit C: gatC.
Glycine => Glycyl-tRNA(Gly). ATP + Glycine + tRNA(Gly) <=> AMP + Diphosphate + Glycyl-tRNA(Gly) (R03654, EC 6.1.1.14). Catalysed by glycyl-tRNA synthetase: LTT66_03850; glycyl-tRNA synthetase: LTT66_14620, LTT66_21570.
L-Histidine => L-Histidyl-tRNA(His). ATP + L-Histidine + tRNA(His) <=> AMP + Diphosphate + L-Histidyl-tRNA(His) (R03655, EC 6.1.1.21). Catalysed by histidyl-tRNA synthetase: hisS (LTT66_25305).
L-Isoleucine => L-Isoleucyl-tRNA(Ile). ATP + L-Isoleucine + tRNA(Ile) <=> AMP + Diphosphate + L-Isoleucyl-tRNA(Ile) (R03656, EC 6.1.1.5). Catalysed by isoleucyl-tRNA synthetase: ileS (LTT66_02355).
L-Leucine => L-Leucyl-tRNA. ATP + L-Leucine + tRNA(Leu) <=> AMP + Diphosphate + L-Leucyl-tRNA (R03657, EC 6.1.1.4). Catalysed by leucyl-tRNA synthetase: leuS (LTT66_11040).
L-Lysine => L-Lysyl-tRNA. ATP + L-Lysine + tRNA(Lys) <=> AMP + Diphosphate + L-Lysyl-tRNA (R03658, EC 6.1.1.6). Catalysed by lysyl-tRNA synthetase, class II: lysX (LTT66_13130), lysS (LTT66_15095).
L-Methionine => L-Methionyl-tRNA. ATP + L-Methionine + tRNA(Met) <=> AMP + Diphosphate + L-Methionyl-tRNA (R03659, EC 6.1.1.10). Catalysed by methionyl-tRNA synthetase: metG (LTT66_17585).
L-Methionyl-tRNA + 10-Formyltetrahydrofolate <=> Tetrahydrofolate + N-Formylmethionyl-tRNA (R03940, EC 2.1.2.9). Catalysed by methionyl-tRNA formyltransferase: LTT66_07800, fmt (LTT66_25790).
L-Phenylalanine => L-Phenylalanyl-tRNA(Phe). ATP + L-Phenylalanine + tRNA(Phe) <=> AMP + Diphosphate + L-Phenylalanyl-tRNA(Phe) (R03660, EC 6.1.1.20). Catalysed by phenylalanyl-tRNA synthetase alpha chain: pheS (LTT66_01520); phenylalanyl-tRNA synthetase beta chain: pheT (LTT66_01515).
L-Proline => L-Prolyl-tRNA(Pro). ATP + L-Proline + tRNA(Pro) <=> AMP + Diphosphate + L-Prolyl-tRNA(Pro) (R03661, EC 6.1.1.15). Catalysed by prolyl-tRNA synthetase: LTT66_23770.
L-Serine => L-Seryl-tRNA(Ser). ATP + L-Serine + tRNA(Ser) <=> AMP + Diphosphate + L-Seryl-tRNA(Ser) (R03662, EC 6.1.1.11). Catalysed by seryl-tRNA synthetase: serS (LTT66_13325).
L-Threonine => L-Threonyl-tRNA(Thr). ATP + L-Threonine + tRNA(Thr) <=> AMP + Diphosphate + L-Threonyl-tRNA(Thr) (R03663, EC 6.1.1.3). Catalysed by threonyl-tRNA synthetase: thrS (LTT66_24985), thrS (LTT66_30070).
L-Tryptophan => L-Tryptophanyl-tRNA(Trp). ATP + L-Tryptophan + tRNA(Trp) <=> AMP + Diphosphate + L-Tryptophanyl-tRNA(Trp) (R03664, EC 6.1.1.2). Catalysed by tryptophanyl-tRNA synthetase: trpS (LTT66_06835).
L-Valine => L-Valyl-tRNA(Val). ATP + L-Valine + tRNA(Val) <=> AMP + Diphosphate + L-Valyl-tRNA(Val) (R03665, EC 6.1.1.9). Catalysed by valyl-tRNA synthetase: LTT66_04475.
L-Aspartate => L-Aspartyl-tRNA(Asp). tRNA(Asp) + L-Aspartate + ATP <=> L-Aspartyl-tRNA(Asp) + Diphosphate + AMP (R05577, EC 6.1.1.12). Catalysed by aspartyl-tRNA synthetase: aspS (LTT66_25360).
L-Glutamate => L-Glutamyl-tRNA(Glu). tRNA(Glu) + L-Glutamate + ATP <=> L-Glutamyl-tRNA(Glu) + Diphosphate + AMP (R05578, EC 6.1.1.17). Catalysed by glutamyl-tRNA synthetase: gluQRS (LTT66_14020), gltX (LTT66_22865).
L-Serine => L-Seryl-tRNA(Sec). ATP + L-Serine + tRNA(Sec) <=> AMP + Diphosphate + L-Seryl-tRNA(Sec) (R08218, EC 6.1.1.11). Catalysed by seryl-tRNA synthetase: serS.

[Other genes on the map]
LTT66_05130: tRNA-His [K14226]
LTT66_08465: tRNA-Tyr [K14236]
